Pathway: Calcium signaling pathway - Megalobrama amblycephala (Wuchang bream)
KEGG pathway mamb04020
Organism: Megalobrama amblycephala (Wuchang bream) (Eukaryotes > Animals > Fishes > Cypriniformes)
Genes are placed on KEGG's reference pathway by orthology. The organism may not use every step.
Class: Environmental Information Processing > Signal transduction

Interactions and regulation (reference wiring, genes placed by orthology)
- Key: -> activation, -| inhibition, => induced expression, =| repressed expression, --- binding, -+- dissociation, ..> indirect effect, -/- lost interaction, ... state change.
- slc8a2b group (slc8a2b, slc8a4a, slc8a1a, slc8a4b, slc8a2a, slc8a1b, slc8a3) is linked to Sodium cation and Calcium cation (relation type not given)
- Calcium cation is linked to plcd1b group (plcd1b, plcd4a, plcd1a, plcd3b, plcd4b, plcd3a) and mcu (relation type not given)
- plcd1b group is linked to itpr1b group (itpr1b, itpr1a, itpr2, itpr3) via D-myo-Inositol 1,4,5-trisphosphate
- plcd1b group is linked to prkcab group (prkcab, prkcaa, prkcbb, prkcba, prkcg) via Diacylglycerol
- itpr1b group is linked to Calcium cation (relation type not given)
- prkcab group is linked to Calcium cation (relation type not given)
- chrm1a group (chrm1a, chrm1b, chrm3b, chrm3a, chrm5a, chrm5b, adrb1, adrb2b, adrb2a, adrb3b, adrb3a, drd1b, drd1a, hrh2b, hrh2a, htr5aa, htr5ab, htr6, htr7c, htr7a, adora2ab, adora2aa, adora2b, drd6b, drd7, drd5a, si:dkey-247m21.3, 125271417 [HTR4], 125255934 [HTR7], 125259171 [HTR7], 125268737 [DRD5], 125271455 [DRD5]) -> gnas/gnal/125258359 [GNAL]
- gnas/gnal/125258359 [GNAL] -> adcy1b group (adcy1b, adcy1a, adcy2a, adcy2b, adcy3a, adcy7, adcy8, adcy9b, adcy9a, 125278498 [ADCY3], 125264290 [ADCY4], si:ch211-132f19.7, si:dkey-206f10.1)
- adcy1b group is linked to prkacbb group (prkacbb, prkacaa, prkacba, prkacab) via 3',5'-Cyclic AMP
- prkacbb group -| pln1/125268475 [PLN] (phosphorylation)
- pln1/125268475 [PLN] -| atp2a2b group (atp2a2b, atp2a1l, atp2a3, atp2a1, atp2a2a, si:dkey-28b4.8)
- atp2a2b group is linked to Calcium cation (relation type not given)
- atp2b1a group (atp2b1a, atp2b1b, atp2b4, atp2b2, atp2b3b, atp2b3a) is linked to Calcium cation (relation type not given)
- stim1a group (stim1a, stim1b, stim2b, stim2a) -> orai1b/orai1a/orai2
- orai1b/orai1a/orai2 is linked to Calcium cation (relation type not given)
- 125248941 [SLN] -| atp2a2b group
- The complex of vdac1 group (vdac1, vdac2, vdac3, 125255500 [VDAC2], zgc:56235) + ppifb/ppifa + slc25a5 group (slc25a5, slc25a6, slc25a4, si:dkey-251i10.1) is linked to Calcium cation (relation type not given)
- tnnc1b group (tnnc1b, tnnc1a, tnnc2.1, tnnc2.2, 125260182 [TNNC1]) is linked to Calcium cation (relation type not given)
- cacna1c group (cacna1c, cacna1da, cacna1db, cacna1fb, cacna1fa, cacna1sa, cacna1sb) is linked to Calcium cation (relation type not given)
- cacna1c group -> ryr1b group (ryr1b, ryr1a, ryr2a, ryr2b, ryr3, 125269224 [RYR3])
- ryr1b group is linked to Calcium cation (relation type not given)
- cacna1ab group (cacna1ab, cacna1aa, cacna1bb, cacna1ba, cacna1eb, cacna1ea) is linked to Calcium cation (relation type not given)
- cacna1g group (cacna1g, cacna1ha, cacna1ia, 125274417 [CACNA1I]) is linked to Calcium cation (relation type not given)
- chrna7a group (chrna7a, chrna8, chrna11, grin1a, grin1b, grin2ab, grin2aa, grin2ba, grin2bb, grin2cb, grin2db, grin2da, grin3a, grin3ba, grin3bb, p2rx2, p2rx3a, p2rx3b, p2rx4a, p2rx4b, p2rx8, p2rx5, p2rx7, 125247708 [CHRNA7], 125264264 [GRIN2C], 125249482 [P2RX4]) is linked to Calcium cation (relation type not given)
- 125255968 [HRC] --- trdn
- 125255968 [HRC] --- atp2a2b group
- phkg1a group (phkg1a, phkg1b, phkg2, phka2, phkb, phka1a) --- calml4b group (calml4b, calm3a, calm3b, calm2b, calml4a, calm1a, calm2a, calm1b)
- calml4b group -> mylk4a group (mylk4a, mylk2, mylk3, mylka, mylkb, mylk5, mylk4b, 125258353 [MYLK]); pde1cb/pde1ca/pde1a; adcy1a group (adcy1b, adcy1a, adcy3a, adcy8, 125278498 [ADCY3], si:ch211-132f19.7, si:dkey-206f10.1)
- calml4b group is linked to Calcium cation (relation type not given)
- calml4b group --- nos1/nos2b/nos2a
- ppp3ca group (ppp3ca, ppp3ccb, ppp3cb, ppp3cca, ppp3r1b, ppp3r1a, 125265608 [PPP3C]) --- calml4b group
- ppp3ca group -> nfatc1 group (nfatc1, nfatc2a, nfatc3b, nfatc3a, nfatc4, 125273340 [NFATC2]); tfeb (dephosphorylation)
- camk1da group (camk1da, camk1db, camk1b, camk1gb, camk1ga, camk1a, camk2a, camk2g1, camk2b2, camk2d1, camk2b1, camk2d2, camk2g2, camk4, si:ch73-60h1.1) --- calml4b group
- egf group (egf, tgfa, pdgfab, pdgfbb, pdgfba, pdgfd, pdgfc, fgf1b, fgf1a, fgf2, fgf6b, fgf6a, fgf24, fgf22, fgf10a, fgf7, fgf16, fgf20b, fgf18b, fgf3, fgf4, fgf5, fgf10b, fgf9, fgf8b, fgf20a, fgf18a, fgf8a, fgf17, fgf19, fgf21, fgf23, vegfaa, vegfab, vegfd, vegfc, ngfa, ngfb, hgfa, hgfb, mst1, gdnfa, gdnfb, 125263758 [PDGFA], 125246745 [FGF23]) -> egfra group (egfra, erbb2, erbb3b, erbb3a, erbb4b, erbb4a, pdgfra, pdgfrb, fgfr1b, fgfr2, fgfr3, fgfr4, flt1, kdrl, flt4, kdr, ntrk1, ntrk2b, ntrk2a, ntrk3a, ntrk3b, met, mst1rb, mst1ra, ret, 125257816 [EGFR], si:ch73-383l1.1, 125280415 [FGFR1])
- egfra group -> plcg1/plcg2
- plcg1/plcg2 is linked to itpr1b group via D-myo-Inositol 1,4,5-trisphosphate
- plcg1/plcg2 is linked to prkcab group via Diacylglycerol
- f2r group (f2r, bdkrb1, bdkrb2, chrm1a, chrm1b, chrm2a, chrm2b, chrm3b, chrm3a, adra1ab, adra1aa, adra1ba, adra1bb, adra1d, parietopsin, hrh1, htr2b, htr2cl1, htr2aa, htr2ab, agtr1a, agtr1b, grpr, cckar, cckbrb, cckbra, cxcr4b, cxcr4a, ednrab, ednraa, ednrba, ednrbb, ntsr1, tacr1b, tacr1a, tacr2, tacr3l, tacr3a, avpr1ab, avpr1aa, oxtrb, oxtra, lhcgr, ptger1b, ptger1c, ptger1a, ptger3, ptgfr, tbxa2r, ptafr, trhra, trhr2, trhrb, ltb4r2b, ltb4r2a, cysltr1, cysltr3, cysltr2a, grm1b, grm1a, grm5b, grm5a, 125252296 [F2R], 125252933 [F2R], 125252937 [F2R], 125253132 [F2R], 125270777 [F2R], si:dkey-63b1.1, 125280331 [NTSR1], 125260440 [TACR3], 125280017 [TACR3], 125279999 [TRHR], 125262668 [LTB4R2], 125249517 [CYSLTR2], 125249720 [CYSLTR2]) -> gnaq group (gnaq, gna11b, gna11a, gna14, gna14a, 125263824 [GNA15])
- gnaq group -> plcb3 group (plcb3, plcb2, plcb4a, plcb1l, plcb4b, 125269307 [PLCB])
- plcb3 group is linked to itpr1b group via D-myo-Inositol 1,4,5-trisphosphate
- plcb3 group is linked to prkcab group via Diacylglycerol
- plce1 is linked to itpr1b group via D-myo-Inositol 1,4,5-trisphosphate
- plce1 is linked to prkcab group via Diacylglycerol
- plce1 is linked to 3',5'-Cyclic AMP (relation type not given)
- casq1a group (casq1a, casq1b, casq2, 125272292 [CASQ2]) --- the complex of trdn + unm_hu7910 + ryr1b group
- ptk2ba/ptk2bb is linked to Calcium cation (relation type not given)
- sphk2/125274040 [SPHK] is linked to Sphingosine 1-phosphate (relation type not given)
- 1-Phosphatidyl-1D-myo-inositol 3,5-bisphosphate is linked to tpcn1/tpcn2 and mcoln1b group (mcoln1b, mcoln1a, mcoln2, mcoln3a, mcoln3b) (relation type not given)
- mcoln1b group is linked to Calcium cation (relation type not given)
- tpcn1/tpcn2 is linked to Calcium cation (relation type not given)
- itpkca group (itpkca, itpkcb, itpka, itpkb) is linked to Calcium cation (relation type not given)

Genes
- unm_hu7910 (125265879): aspartyl/asparaginyl beta-hydroxylase isoform X1 [K00476; EC 1.14.11.16]
- phkg1a (125248481): phosphorylase kinase, gamma 1a (muscle) [K00871; EC 2.7.11.19]
- phkg1b (125252630): phosphorylase kinase, gamma 1b (muscle) [K00871; EC 2.7.11.19]
- phkg2 (125255993): phosphorylase b kinase gamma catalytic chain, liver/testis isoform [K00871; EC 2.7.11.19]
- mylk4a (125250022): myosin light chain kinase 3 isoform X1 [K00907; EC 2.7.11.18]
- 125258353: myosin light chain kinase, smooth muscle-like isoform X1 [K00907; EC 2.7.11.18]
- mylk2 (125260668): myosin light chain kinase 2, skeletal/cardiac muscle [K00907; EC 2.7.11.18]
- mylk3 (125264921): myosin light chain kinase 3 isoform X1 [K00907; EC 2.7.11.18]
- mylka (125269878): LOW QUALITY PROTEIN: myosin light chain kinase, smooth muscle [K00907; EC 2.7.11.18]
- mylkb (125274305): myosin light chain kinase, smooth muscle [K00907; EC 2.7.11.18]
- mylk5 (125276812): myosin light chain kinase, smooth muscle [K00907; EC 2.7.11.18]
- mylk4b (125277903): myosin light chain kinase family member 4 isoform X1 [K00907; EC 2.7.11.18]
- itpkca (125252865): LOW QUALITY PROTEIN: inositol-trisphosphate 3-kinase C [K00911; EC 2.7.1.127]
- itpkcb (125253846): inositol-trisphosphate 3-kinase Cb [K00911; EC 2.7.1.127]
- itpka (125268923): inositol-trisphosphate 3-kinase A [K00911; EC 2.7.1.127]
- itpkb (125278346): inositol-trisphosphate 3-kinase B [K00911; EC 2.7.1.127]
- plcg1 (125260147): 1-phosphatidylinositol 4,5-bisphosphate phosphodiesterase gamma-1 isoform X1 [K01116; EC 3.1.4.11]
- calml4b (125247787): LOW QUALITY PROTEIN: calmodulin-like protein 4 [K02183]
- calm3a (125248338): calmodulin 3a (phosphorylase kinase, delta) isoform X1 [K02183]
- calm3b (125253545): calmodulin 3b (phosphorylase kinase, delta) [K02183]
- calm2b (125255503): calmodulin 2b, (phosphorylase kinase, delta) [K02183]
- calml4a (125264806): calmodulin-like protein 4a [K02183]
- calm1a (125268828): calmodulin-1a [K02183]
- calm2a (125277263): calmodulin 2a (phosphorylase kinase, delta) [K02183]
- calm1b (125279053): calmodulin-1b [K02183]
- ngfa (125260099): neurotrophin-7 [K02582]
- ngfb (125273541): nerve growth factor isoform X1 [K02582]
- prkcab (125268438): protein kinase C alpha type isoform X1 [K02677; EC 2.7.11.13]
- prkcaa (125274046): protein kinase C, alpha, a isoform X1 [K02677; EC 2.7.11.13]
- ntrk1 (125242834): high affinity nerve growth factor receptor isoform X1 [K03176; EC 2.7.10.1]
- 125252296: proteinase-activated receptor 1-like [K03914]
- 125252933: proteinase-activated receptor 1-like [K03914]
- 125252937: proteinase-activated receptor 1-like [K03914]
- 125253132: proteinase-activated receptor 1-like isoform X1 [K03914]
- f2r (125267458): proteinase-activated receptor 1 [K03914]
- 125270777: proteinase-activated receptor 1-like isoform X1 [K03914]
- bdkrb1 (125268243): B1 bradykinin receptor [K03916]
- bdkrb2 (125269291): B2 bradykinin receptor [K03916]
- si:dkey-63b1.1 (125279043): B2 bradykinin receptor [K03916]
- chrm1a (125258659): muscarinic acetylcholine receptor M1 [K04129]
- chrm1b (125266354): muscarinic acetylcholine receptor M1 [K04129]
- chrm2a (125244698): muscarinic acetylcholine receptor M2a [K04130]
- chrm2b (125247461): muscarinic acetylcholine receptor M2 isoform X1 [K04130]
- chrm3b (125255099): muscarinic acetylcholine receptor M3 [K04131]
- chrm3a (125268556): LOW QUALITY PROTEIN: muscarinic acetylcholine receptor M3 [K04131]
- chrm5a (125269222): muscarinic acetylcholine receptor M5a [K04133]
- chrm5b (125277818): muscarinic acetylcholine receptor M5b [K04133]
- adra1ab (125257075): alpha-1A adrenergic receptor [K04135]
- adra1aa (125279506): adrenoceptor alpha 1Aa [K04135]
- adra1ba (125252656): alpha-1A adrenergic receptor [K04136]
- adra1bb (125259402): adrenoceptor alpha 1Bb [K04136]
- adra1d (125272051): alpha-1D adrenergic receptor [K04137]
- adrb1 (125255369): beta-1 adrenergic receptor [K04141]
- adrb2b (125252981): adrenoceptor beta 2, surface b isoform X1 [K04142]
- adrb2a (125259386): adrenoceptor beta 2, surface a [K04142]
- adrb3b (125262314): adrenoceptor beta 3b [K04143]
- adrb3a (125279494): adrenoceptor beta 3a [K04143]
- drd1b (125253333): dopamine receptor D1b [K04144]
- drd1a (125259412): D(1) dopamine receptor [K04144]
- parietopsin (125247086): parietopsin isoform X1 [K04149]
- hrh1 (125257184): histamine H1 receptor [K04149]
- hrh2b (125259853): histamine receptor H2b [K04150]
- hrh2a (125266084): histamine receptor H2a [K04150]
- htr2b (125254974): 5-hydroxytryptamine receptor 2B isoform X1 [K04157]
- htr2cl1 (125264502): 5-hydroxytryptamine (serotonin) receptor 2C, G protein-coupled-like 1 [K04157]
- htr2aa (125270220): 5-hydroxytryptamine receptor 2A [K04157]
- htr2ab (125274393): 5-hydroxytryptamine receptor 2A [K04157]
- si:dkey-247m21.3 (125253202): 5-hydroxytryptamine receptor 4 [K04160]
- 125271417: 5-hydroxytryptamine receptor 4 [K04160]
- htr5aa (125251805): 5-hydroxytryptamine (serotonin) receptor 5A, genome duplicate a [K04161]
- htr5ab (125264954): 5-hydroxytryptamine (serotonin) receptor 5A, genome duplicate b [K04161]
- htr6 (125259771): 5-hydroxytryptamine receptor 6 [K04162]
- 125255934: 5-hydroxytryptamine receptor 7 [K04163]
- 125259171: 5-hydroxytryptamine receptor 7 [K04163]
- htr7c (125267385): 5-hydroxytryptamine receptor 7 [K04163]
- htr7a (125268743): 5-hydroxytryptamine receptor 7 [K04163]
- agtr1a (125250148): LOW QUALITY PROTEIN: type-1B angiotensin II receptor [K04166]
- agtr1b (125258030): type-1 angiotensin II receptor A [K04166]
- grpr (125257072): gastrin-releasing peptide receptor [K04169]
- cxcr4b (125270039): C-X-C chemokine receptor type 4b [K04189]
- cxcr4a (125274330): C-X-C chemokine receptor type 4a [K04189]
- cckar (125265178): cholecystokinin receptor type A [K04194]
- cckbrb (125269988): cholecystokinin receptor isoform X1 [K04194]
- cckbra (125272329): cholecystokinin receptor-like [K04194]
- ednrab (125260611): endothelin receptor type Ab [K04197]
- ednraa (125272086): endothelin receptor type Aa [K04197]
- ednrba (125261060): endothelin receptor Ba [K04198]
- ednrbb (125270878): endothelin receptor type B isoform X1 [K04198]
- ntsr1 (125260514): neurotensin receptor type 1 isoform X1 [K04211]
- 125280331: neurotensin receptor type 1-like [K04211]
- tacr1b (125262395): tachykinin receptor 1b [K04222]
- tacr1a (125266524): tachykinin receptor 1a [K04222]
- tacr2 (125276848): substance-K receptor [K04223]
- 125260440: substance-P receptor isoform X1 [K04224]
- tacr3l (125271859): tachykinin receptor 3-like [K04224]
- tacr3a (125272237): tachykinin receptor 3a [K04224]
- 125280017: neuropeptide FF receptor 1-like [K04224]
- avpr1ab (125246073): arginine vasopressin receptor 1Ab [K04226]
- avpr1aa (125246861): arginine vasopressin receptor 1Aa [K04226]
- oxtrb (125273497): oxytocin receptor b [K04229]
- oxtra (125273827): oxytocin receptor [K04229]
- lhcgr (125276435): lutropin-choriogonadotropic hormone receptor [K04248]
- ptger1b (125266672): prostaglandin E receptor 1b (subtype EP1) [K04258]
- ptger1c (125267001): prostaglandin E receptor 1c (subtype EP1) [K04258]
- ptger1a (125274206): prostaglandin E receptor 1a (subtype EP1) isoform X1 [K04258]
- ptger3 (125273680): prostaglandin E2 receptor EP3 subtype [K04260]
- ptgfr (125276283): LOW QUALITY PROTEIN: prostaglandin F2-alpha receptor [K04262]
- tbxa2r (125263200): thromboxane A2 receptor isoform X1 [K04264]
- adora2ab (125252569): adenosine A2a receptor b [K04266]
- adora2aa (125279693): adenosine A2a receptor a [K04266]
- adora2b (125267957): adenosine receptor A2b [K04267]
- ptafr (125269130): platelet-activating factor receptor isoform X1 [K04279]
- trhra (125244053): thyrotropin-releasing hormone receptor [K04282]
- trhr2 (125254721): thyrotropin releasing hormone receptor 2 [K04282]
- trhrb (125275454): thyrotropin-releasing hormone receptor b [K04282]
- 125279999: thyrotropin-releasing hormone receptor [K04282]
- ltb4r2b (125251857): leukotriene B4 receptor 2b [K04297]
- 125262668: leukotriene B4 receptor 1 [K04297]
- ltb4r2a (125265275): leukotriene B4 receptor 2a [K04297]
- cysltr1 (125259235): cysteinyl leukotriene receptor 1 isoform X1 [K04322]
- cysltr3 (125273619): cysteinyl leukotriene receptor 2 [K04322]
- 125249517: cysteinyl leukotriene receptor 2-like [K04323]
- 125249720: cysteinyl leukotriene receptor 2-like [K04323]
- cysltr2a (125253503): cysteinyl leukotriene receptor 2 [K04323]
- cacna1ab (125256929): calcium channel, voltage-dependent, P/Q type, alpha 1A subunit, b isoform X1 [K04344]
- cacna1aa (125274988): LOW QUALITY PROTEIN: voltage-dependent P/Q-type calcium channel subunit alpha-1A [K04344]
- prkacbb (125251891): protein kinase, cAMP-dependent, catalytic, beta b [K04345; EC 2.7.11.11]
- prkacaa (125255428): protein kinase, cAMP-dependent, catalytic, alpha, genome duplicate a isoform X1 [K04345; EC 2.7.11.11]
- prkacba (125256470): protein kinase, cAMP-dependent, catalytic, beta a [K04345; EC 2.7.11.11]
- prkacab (125278182): cAMP-dependent protein kinase catalytic subunit alpha [K04345; EC 2.7.11.11]
- ppp3ca (125252654): serine/threonine-protein phosphatase 2B catalytic subunit alpha isoform isoform X1 [K04348; EC 3.1.3.16]
- ppp3ccb (125259177): protein phosphatase 3, catalytic subunit, gamma isozyme, b isoform X1 [K04348; EC 3.1.3.16]
- ppp3cb (125259186): serine/threonine-protein phosphatase 2B catalytic subunit beta isoform isoform X1 [K04348; EC 3.1.3.16]
- 125265608: serine/threonine-protein phosphatase 2B catalytic subunit alpha isoform isoform X1 [K04348; EC 3.1.3.16]
- ppp3cca (125266516): protein phosphatase 3, catalytic subunit, gamma isozyme, a isoform X1 [K04348; EC 3.1.3.16]
- egf (125259410): pro-epidermal growth factor [K04357]
- fgf6b (125244662): fibroblast growth factor 6b [K04358]
- fgf6a (125246952): fibroblast growth factor 6a [K04358]
- fgf24 (125251111): fibroblast growth factor 24 isoform X1 [K04358]
- fgf22 (125252395): fibroblast growth factor 22 [K04358]
- fgf10a (125252988): fibroblast growth factor 10a [K04358]
- fgf7 (125253816): fibroblast growth factor 7 [K04358]
- fgf16 (125259394): fibroblast growth factor 16 [K04358]
- fgf20b (125259448): fibroblast growth factor 20b [K04358]
- fgf18b (125259497): fibroblast growth factor 18b [K04358]
- fgf3 (125265754): fibroblast growth factor 3 [K04358]
- fgf4 (125265756): fibroblast growth factor 4 [K04358]
- fgf5 (125266992): fibroblast growth factor 5 [K04358]
- fgf10b (125267262): fibroblast growth factor 10b [K04358]
- fgf9 (125269939): fibroblast growth factor 4A isoform X1 [K04358]
- fgf8b (125272363): fibroblast growth factor 8b [K04358]
- fgf20a (125272538): fibroblast growth factor 20a [K04358]
- fgf18a (125275624): fibroblast growth factor 18a isoform X1 [K04358]
- fgf8a (125276967): fibroblast growth factor 8 [K04358]
- fgf17 (125279781): fibroblast growth factor 17 [K04358]
- 125263758: platelet-derived growth factor subunit A-like isoform X1 [K04359]
- pdgfab (125266909): platelet-derived growth factor alpha polypeptide b isoform X1 [K04359]
- pdgfbb (125273321): putative cyclin-dependent serine/threonine-protein kinase DDB_G0272797/DDB_G0274007 [K04359]
- ntrk2b (125267895): neurotrophic tyrosine kinase, receptor, type 2b isoform X1 [K04360; EC 2.7.10.1]
- ntrk2a (125280346): neurotrophic tyrosine kinase, receptor, type 2a isoform X1 [K04360; EC 2.7.10.1]
- egfra (125250587): epidermal growth factor receptor [K04361; EC 2.7.10.1]
- 125257816: LOW QUALITY PROTEIN: epidermal growth factor receptor-like [K04361; EC 2.7.10.1]
- fgfr1b (125262353): fibroblast growth factor receptor 1b isoform X1 [K04362; EC 2.7.10.1]
- 125280415: fibroblast growth factor receptor 1-A isoform X1 [K04362; EC 2.7.10.1]
- pdgfra (125277998): platelet-derived growth factor receptor alpha [K04363; EC 2.7.10.1]
- nfatc1 (125275441): nuclear factor of activated T-cells, cytoplasmic 1 isoform X1 [K04446]
- camk2a (125252343): calcium/calmodulin-dependent protein kinase type II subunit alpha isoform X1 [K04515; EC 2.7.11.17]
- camk2g1 (125255303): calcium/calmodulin-dependent protein kinase (CaM kinase) II gamma 1 isoform X1 [K04515; EC 2.7.11.17]
- camk2b2 (125262414): LOW QUALITY PROTEIN: calcium/calmodulin-dependent protein kinase type II subunit gamma [K04515; EC 2.7.11.17]
- camk2d1 (125265885): calcium/calmodulin-dependent protein kinase type II delta 1 chain isoform X1 [K04515; EC 2.7.11.17]
- camk2b1 (125266459): calcium/calmodulin-dependent protein kinase (CaM kinase) II beta 1 isoform X1 [K04515; EC 2.7.11.17]
- camk2d2 (125272496): calcium/calmodulin-dependent protein kinase type II delta 2 chain isoform X1 [K04515; EC 2.7.11.17]
- camk2g2 (125276818): calcium/calmodulin-dependent protein kinase type II subunit gamma isoform X1 [K04515; EC 2.7.11.17]
- grm1b (125268361): metabotropic glutamate receptor 1b isoform X1 [K04603]
- grm1a (125278093): metabotropic glutamate receptor 1 isoform X1 [K04603]
- grm5b (125248563): metabotropic glutamate receptor 5b [K04604]
- grm5a (125258730): glutamate receptor, metabotropic 5a [K04604]
- gnas (125273564): guanine nucleotide-binding protein G(s) subunit alpha isoform X1 [K04632]
- gnal (125258238): guanine nucleotide-binding protein G(olf) subunit alpha [K04633]
- 125258359: guanine nucleotide-binding protein G(olf) subunit alpha [K04633]
- gnaq (125267894): guanine nucleotide-binding protein G(q) subunit alpha [K04634]
- gna11b (125249962): guanine nucleotide-binding protein subunit alpha-11b isoform X1 [K04635]
- gna11a (125263822): guanine nucleotide-binding protein subunit alpha-11a isoform X1 [K04635]
- gna14 (125267891): guanine nucleotide-binding protein subunit alpha-14 [K04636]
- gna14a (125280439): guanine nucleotide-binding protein subunit alpha-14 [K04636]
- 125263824: guanine nucleotide-binding protein subunit alpha-15 [K04637]
- sphk2 (125243043): sphingosine kinase 2 isoform X1 [K04718; EC 2.7.1.91]
- 125274040: sphingosine kinase 1 [K04718; EC 2.7.1.91]
- 125247708: nicotinic acetylcholine receptor alpha-7 [K04809]
- chrna7a (125265397): nicotinic acetylcholine receptor alpha-7 [K04809]
- chrna8 (125272638): nicotinic acetylcholine receptor alpha-7 [K04809]
- chrna11 (125275531): nicotinic acetylcholine receptor alpha-7 [K04809]
- cacna1bb (125252855): voltage-dependent N-type calcium channel subunit alpha-1B isoform X1 [K04849]
- cacna1ba (125266723): calcium channel, voltage-dependent, N type, alpha 1B subunit, a isoform X1 [K04849]
- cacna1c (125245652): voltage-dependent L-type calcium channel subunit alpha-1C isoform X1 [K04850]
- cacna1da (125256332): calcium channel, voltage-dependent, L type, alpha 1D subunit, a isoform X1 [K04851]
- cacna1db (125280569): voltage-dependent L-type calcium channel subunit alpha-1D isoform X1 [K04851]
- cacna1eb (125250621): voltage-dependent R-type calcium channel subunit alpha-1E isoform X1 [K04852]
- cacna1ea (125279483): voltage-dependent R-type calcium channel subunit alpha-1E isoform X1 [K04852]
- cacna1fb (125279615): calcium channel, voltage-dependent, L type, alpha 1F subunit isoform X1 [K04853]
- cacna1fa (125280153): voltage-dependent L-type calcium channel subunit alpha-1D [K04853]
- cacna1g (125255129): voltage-dependent T-type calcium channel subunit alpha-1G isoform X1 [K04854]
- cacna1ha (125269266): LOW QUALITY PROTEIN: voltage-dependent T-type calcium channel subunit alpha-1H [K04855]
- 125274417: voltage-dependent T-type calcium channel subunit alpha-1I-like [K04856]
- cacna1ia (125276034): voltage-dependent T-type calcium channel subunit alpha-1I isoform X1 [K04856]
- cacna1sa (125263059): calcium channel, voltage-dependent, L type, alpha 1S subunit, a isoform X1 [K04857]
- cacna1sb (125279856): calcium channel, voltage-dependent, L type, alpha 1S subunit, b [K04857]
- itpr1b (125256994): inositol 1,4,5-trisphosphate receptor type 1 isoform X1 [K04958]
- itpr1a (125273734): inositol 1,4,5-trisphosphate receptor type 1 isoform X1 [K04958]
- itpr2 (125254454): LOW QUALITY PROTEIN: inositol 1,4,5-trisphosphate receptor type 2 [K04959]
- itpr3 (125279368): inositol 1,4,5-trisphosphate receptor type 3 isoform X1 [K04960]
- ryr1b (125254212): ryanodine receptor 1 [K04961]
- ryr1a (125262225): ryanodine receptor 1 [K04961]
- ryr2a (125255265): LOW QUALITY PROTEIN: ryanodine receptor 2 [K04962]
- ryr2b (125268153): LOW QUALITY PROTEIN: ryanodine receptor 2 [K04962]
- 125269224: ryanodine receptor 3 [K04963]
- ryr3 (125277817): ryanodine receptor 3 [K04963]
- mcoln1b (125270358): mucolipin 1 [K04992]
- mcoln1a (125272005): mucolipin 1 [K04992]
- mcoln2 (125252726): mucolipin 2 [K04993]
- mcoln3a (125250033): mucolipin 3 [K04994]
- mcoln3b (125260063): mucolipin 3 [K04994]
- erbb2 (125255361): LOW QUALITY PROTEIN: receptor tyrosine-protein kinase erbB-2 [K05083; EC 2.7.10.1]
- erbb3b (125260816): receptor tyrosine-protein kinase erbB-3b isoform X1 [K05084; EC 2.7.10.1]
- erbb3a (125274177): LOW QUALITY PROTEIN: receptor tyrosine-protein kinase erbB-3a [K05084; EC 2.7.10.1]
- erbb4b (125270579): receptor tyrosine-protein kinase erbB-4 isoform X1 [K05085; EC 2.7.10.1]
- si:ch73-383l1.1 (125272833): receptor tyrosine-protein kinase erbB-4 [K05085; EC 2.7.10.1]
- erbb4a (125272835): receptor tyrosine-protein kinase erbB-4 isoform X1 [K05085; EC 2.7.10.1]
- pdgfrb (125275641): platelet-derived growth factor receptor beta [K05089; EC 2.7.10.1]
- fgfr2 (125276420): fibroblast growth factor receptor 2 isoform X1 [K05093; EC 2.7.10.1]
- fgfr3 (125276568): LOW QUALITY PROTEIN: fibroblast growth factor receptor 3 [K05094; EC 2.7.10.1]
- fgfr4 (125252629): fibroblast growth factor receptor 4 isoform X1 [K05095; EC 2.7.10.1]
- flt1 (125257778): LOW QUALITY PROTEIN: vascular endothelial growth factor receptor 1 [K05096; EC 2.7.10.1]
- kdrl (125258789): vascular endothelial growth factor receptor kdr-like isoform X1 [K05096; EC 2.7.10.1]
- flt4 (125259137): vascular endothelial growth factor receptor 3 isoform X1 [K05097; EC 2.7.10.1]
- kdr (125277993): LOW QUALITY PROTEIN: vascular endothelial growth factor receptor 2 [K05098; EC 2.7.10.1]
- met (125246846): hepatocyte growth factor receptor isoform X1 [K05099; EC 2.7.10.1]
- mst1rb (125256658): macrophage-stimulating protein receptor isoform X1 [K05100; EC 2.7.10.1]
- mst1ra (125273437): macrophage-stimulating protein receptor isoform X1 [K05100; EC 2.7.10.1]
- ntrk3a (125246759): NT-3 growth factor receptor isoform X1 [K05101; EC 2.7.10.1]
- ntrk3b (125264441): NT-3 growth factor receptor isoform X1 [K05101; EC 2.7.10.1]
- ret (125276928): proto-oncogene tyrosine-protein kinase receptor Ret isoform X1 [K05126; EC 2.7.10.1]
- grin1a (125252729): glutamate receptor ionotropic, NMDA 1 [K05208]
- grin1b (125266733): glutamate receptor ionotropic, NMDA 1 [K05208]
- grin2ab (125272714): glutamate receptor ionotropic, NMDA 2A [K05209]
- grin2aa (125275681): glutamate receptor ionotropic, NMDA 2A [K05209]
- grin2ba (125246143): glutamate receptor ionotropic, NMDA 2B [K05210]
- grin2bb (125272015): glutamate receptor ionotropic, NMDA 2B [K05210]
- grin2cb (125255552): glutamate receptor ionotropic, NMDA 2C [K05211]
- 125264264: glutamate receptor ionotropic, NMDA 2C [K05211]
- grin2db (125242973): glutamate receptor ionotropic, NMDA 2D [K05212]
- grin2da (125275274): glutamate receptor ionotropic, NMDA 2D [K05212]
- grin3a (125253397): glutamate receptor ionotropic, NMDA 3A [K05213]
- grin3ba (125251127): glutamate receptor ionotropic, NMDA 3B [K05214]
- grin3bb (125256336): glutamate receptor ionotropic, NMDA 3B [K05214]
- p2rx2 (125267331): P2X purinoceptor 2 [K05216]
- p2rx3a (125259471): P2X purinoceptor 3 [K05217]
- p2rx3b (125272197): P2X purinoceptor 3 [K05217]
- 125249482: P2X purinoceptor 4 [K05218]
- p2rx4a (125252250): P2X purinoceptor 4 [K05218]
- p2rx4b (125279687): P2X purinoceptor 4 [K05218]
- p2rx8 (125248407): P2X purinoceptor 5 [K05219]
- p2rx5 (125267043): P2X purinoceptor 5 [K05219]
- p2rx7 (125279686): P2X purinoceptor 7 [K05220]
- vegfaa (125243192): vascular endothelial growth factor A-A isoform X1 [K05448]
- vegfab (125244347): vascular endothelial growth factor Ab isoform X1 [K05448]
- vegfd (125257007): vascular endothelial growth factor D isoform X1 [K05449]
- vegfc (125272117): vascular endothelial growth factor C isoform X1 [K05449]
- pdgfd (125248816): platelet-derived growth factor D isoform X1 [K05450]
- pdgfc (125258960): platelet-derived growth factor C isoform X1 [K05450]
- gdnfa (125262540): glial cell line-derived neurotrophic factor [K05452]
- gdnfb (125267244): glial cell line-derived neurotrophic factor [K05452]
- hgfa (125245538): hepatocyte growth factor a isoform X1 [K05460]
- hgfb (125254287): hepatocyte growth factor [K05460]
- drd6b (125255255): D(5)-like dopamine receptor [K05840]
- drd7 (125266510): dopamine receptor D7 [K05840]
- drd5a (125267399): D(1B) dopamine receptor [K05840]
- 125268737: D(1C) dopamine receptor [K05840]
- 125271455: D(1) dopamine receptor [K05840]
- slc8a2b (125248568): sodium/calcium exchanger 2b isoform X1 [K05849]
- slc8a4a (125252457): solute carrier family 8 member 4a [K05849]
- slc8a1a (125256374): sodium/calcium exchanger 1a isoform X1 [K05849]
- slc8a4b (125265625): solute carrier family 8 member 4b [K05849]
- slc8a2a (125266386): sodium/calcium exchanger 2a isoform X1 [K05849]
- slc8a1b (125268722): sodium/calcium exchanger 1b isoform X1 [K05849]
- slc8a3 (125277288): LOW QUALITY PROTEIN: sodium/calcium exchanger 3 [K05849]
- atp2b1a (125246068): plasma membrane calcium-transporting ATPase 1a isoform X1 [K05850; EC 7.2.2.10]
- atp2b1b (125246956): plasma membrane calcium-transporting ATPase 1b isoform X1 [K05850; EC 7.2.2.10]
- atp2b4 (125256217): plasma membrane calcium-transporting ATPase 4 isoform X1 [K05850; EC 7.2.2.10]
- atp2b2 (125256223): plasma membrane calcium-transporting ATPase 2 isoform X1 [K05850; EC 7.2.2.10]
- atp2b3b (125260753): plasma membrane calcium-transporting ATPase 3b isoform X1 [K05850; EC 7.2.2.10]
- atp2b3a (125280700): plasma membrane calcium-transporting ATPase 3a isoform X1 [K05850; EC 7.2.2.10]
- 125268475: phospholamban [K05852]
- pln1 (125278413): phospholamban [K05852]
- atp2a2b (125253412): sarcoplasmic/endoplasmic reticulum calcium ATPase 2b [K05853; EC 7.2.2.10]
- atp2a1l (125255152): LOW QUALITY PROTEIN: ATPase sarcoplasmic/endoplasmic reticulum Ca2+ transporting 1, like [K05853; EC 7.2.2.10]
- atp2a3 (125266787): sarcoplasmic/endoplasmic reticulum calcium ATPase 3 isoform X1 [K05853; EC 7.2.2.10]
- si:dkey-28b4.8 (125272172): sarcoplasmic/endoplasmic reticulum calcium ATPase 2 [K05853; EC 7.2.2.10]
- atp2a1 (125275414): sarcoplasmic/endoplasmic reticulum calcium ATPase 1 isoform X1 [K05853; EC 7.2.2.10]
- atp2a2a (125280727): sarcoplasmic/endoplasmic reticulum calcium ATPase 2 isoform X1 [K05853; EC 7.2.2.10]
- plcd1b (125250934): 1-phosphatidylinositol 4,5-bisphosphate phosphodiesterase delta-1b isoform X1 [K05857; EC 3.1.4.11]
- plcd4a (125254035): 1-phosphatidylinositol 4,5-bisphosphate phosphodiesterase delta-4 [K05857; EC 3.1.4.11]
- plcd1a (125258060): 1-phosphatidylinositol 4,5-bisphosphate phosphodiesterase delta-1a isoform X1 [K05857; EC 3.1.4.11]
- plcd3b (125260938): 1-phosphatidylinositol 4,5-bisphosphate phosphodiesterase delta-3-A isoform X1 [K05857; EC 3.1.4.11]
- plcd4b (125270556): 1-phosphatidylinositol 4,5-bisphosphate phosphodiesterase delta-4 [K05857; EC 3.1.4.11]
- plcd3a (125272299): 1-phosphatidylinositol 4,5-bisphosphate phosphodiesterase delta-3-A isoform X1 [K05857; EC 3.1.4.11]
- plcb3 (125265626): 1-phosphatidylinositol 4,5-bisphosphate phosphodiesterase beta-3 isoform X1 [K05858; EC 3.1.4.11]
- plcb2 (125269274): LOW QUALITY PROTEIN: 1-phosphatidylinositol 4,5-bisphosphate phosphodiesterase beta-2 [K05858; EC 3.1.4.11]
- 125269307: 1-phosphatidylinositol 4,5-bisphosphate phosphodiesterase beta-1 [K05858; EC 3.1.4.11]
- plcb4a (125269308): 1-phosphatidylinositol 4,5-bisphosphate phosphodiesterase beta-4 isoform X1 [K05858; EC 3.1.4.11]
- plcb1l (125278656): 1-phosphatidylinositol 4,5-bisphosphate phosphodiesterase beta-1 [K05858; EC 3.1.4.11]
- plcb4b (125278657): 1-phosphatidylinositol 4,5-bisphosphate phosphodiesterase beta-4 isoform X1 [K05858; EC 3.1.4.11]
- plcg2 (125253968): LOW QUALITY PROTEIN: 1-phosphatidylinositol 4,5-bisphosphate phosphodiesterase gamma-2 [K05859; EC 3.1.4.11]
- plce1 (125255862): LOW QUALITY PROTEIN: 1-phosphatidylinositol 4,5-bisphosphate phosphodiesterase epsilon-1 [K05860; EC 3.1.4.11]
- vdac1 (125252917): voltage-dependent anion-selective channel protein 1 [K05862]
- slc25a5 (125258732): ADP/ATP translocase 2 [K05863]
- si:dkey-251i10.1 (125267772): ADP/ATP translocase 3 [K05863]
- slc25a6 (125270154): ADP/ATP translocase 3 [K05863]
- slc25a4 (125272556): ADP/ATP translocase 1 [K05863]
- 125260182: troponin C, slow skeletal and cardiac muscles-like [K05865]
- tnnc1b (125260244): troponin C type 1b (slow) [K05865]
- tnnc1a (125260772): troponin C type 1a (slow) [K05865]
- si:ch73-60h1.1 (125245323): calcium/calmodulin-dependent protein kinase IV [K05869; EC 2.7.11.17]
- camk4 (125267898): calcium/calmodulin-dependent protein kinase type IV isoform X1 [K05869; EC 2.7.11.17]
- ptk2ba (125268325): protein-tyrosine kinase 2-beta isoform X1 [K05871; EC 2.7.10.2]
- ptk2bb (125277755): protein tyrosine kinase 2 beta, b [K05871; EC 2.7.10.2]
- ppp3r1b (125271895): calcineurin subunit B type 1b [K06268]
- ppp3r1a (125277514): calcineurin subunit B type 1 [K06268]
- phka2 (125256461): phosphorylase b kinase regulatory subunit alpha, liver isoform isoform X1 [K07190]
- phkb (125264910): phosphorylase b kinase regulatory subunit beta isoform X1 [K07190]
- phka1a (125265073): phosphorylase b kinase regulatory subunit alpha, skeletal muscle isoform isoform X1 [K07190]
- adcy1b (125251308): adenylate cyclase type 1b [K08041; EC 4.6.1.1]
- adcy1a (125279119): adenylate cyclase type 1 [K08041; EC 4.6.1.1]
- adcy2a (125242992): adenylate cyclase type 2 isoform X1 [K08042; EC 4.6.1.1]
- adcy2b (125274762): adenylate cyclase type 2b isoform X1 [K08042; EC 4.6.1.1]
- adcy3a (125243356): adenylate cyclase type 3 isoform X1 [K08043; EC 4.6.1.1]
- 125278498: adenylate cyclase type 3-like [K08043; EC 4.6.1.1]
- 125264290: adenylate cyclase type 4-like [K08044; EC 4.6.1.1]
- adcy7 (125265058): adenylate cyclase type 7 isoform X1 [K08047; EC 4.6.1.1]
- adcy8 (125250700): adenylate cyclase type 8 isoform X1 [K08048; EC 4.6.1.1]
- si:ch211-132f19.7 (125269091): adenylate cyclase type 8 [K08048; EC 4.6.1.1]
- si:dkey-206f10.1 (125278420): adenylate cyclase type 8 isoform X1 [K08048; EC 4.6.1.1]
- adcy9b (125262387): adenylate cyclase type 9 [K08049; EC 4.6.1.1]
- adcy9a (125263713): adenylate cyclase type 9 [K08049; EC 4.6.1.1]
- tgfa (125273800): protransforming growth factor alpha isoform X1 [K08774]
- camk1da (125244872): calcium/calmodulin-dependent protein kinase type 1D [K08794; EC 2.7.11.17]
- camk1db (125246822): calcium/calmodulin-dependent protein kinase 1Db isoform X1 [K08794; EC 2.7.11.17]
- camk1b (125256268): calcium/calmodulin-dependent protein kinase type 1 isoform X1 [K08794; EC 2.7.11.17]
- camk1gb (125256837): calcium/calmodulin-dependent protein kinase IGb isoform X1 [K08794; EC 2.7.11.17]
- camk1ga (125263070): calcium/calmodulin-dependent protein kinase IGa [K08794; EC 2.7.11.17]
- camk1a (125273490): calcium/calmodulin-dependent protein kinase type 1 [K08794; EC 2.7.11.17]
- ppifb (125255512): peptidyl-prolyl cis-trans isomerase F, mitochondrial [K09565; EC 5.2.1.8]
- ppifa (125277030): peptidylprolyl isomerase Fa [K09565; EC 5.2.1.8]
- tnnc2.1 (125260144): troponin C, skeletal muscle isoform X1 [K12042]
- tnnc2.2 (125260145): troponin C, skeletal muscle [K12042]
- nos1 (125267321): nitric oxide synthase, brain [K13240; EC 1.14.13.39]
- nos2b (125249596): nitric oxide synthase 2b, inducible [K13241; EC 1.14.13.39]
- nos2a (125267422): nitric oxide synthase 2a, inducible isoform X1 [K13241; EC 1.14.13.39]
- pde1cb (125250986): calcium/calmodulin-dependent 3',5'-cyclic nucleotide phosphodiesterase 1A isoform X1 [K13755; EC 3.1.4.17]
- pde1ca (125257686): calcium/calmodulin-dependent 3',5'-cyclic nucleotide phosphodiesterase 1A [K13755; EC 3.1.4.17]
- pde1a (125270663): calcium/calmodulin-dependent 3',5'-cyclic nucleotide phosphodiesterase 1A isoform X1 [K13755; EC 3.1.4.17]
- tpcn2 (125265758): two pore calcium channel protein 2 [K14077]
- 125255500: voltage-dependent anion-selective channel protein 2-like [K15040]
- vdac2 (125276634): voltage-dependent anion-selective channel protein 2 [K15040]
- zgc:56235 (125262510): voltage-dependent anion-selective channel protein 2-like [K15041]
- vdac3 (125279676): voltage-dependent anion-selective channel protein 3 isoform X1 [K15041]
- tfeb (125257255): transcription factor EB isoform X1 [K15590]
- orai1b (125262330): calcium release-activated calcium channel protein 1 [K16056]
- orai1a (125280088): calcium release-activated calcium channel protein 1 [K16056]
- orai2 (125267714): protein orai-2 isoform X1 [K16057]
- stim1a (125248859): stromal interaction molecule 1a isoform X1 [K16059]
- stim1b (125252686): LOW QUALITY PROTEIN: stromal interaction molecule 1b [K16059]
- tpcn1 (125266586): two pore calcium channel protein 1 [K16896]
- nfatc2a (125259721): nuclear factor of activated T-cells, cytoplasmic 2 isoform X1 [K17332]
- 125273340: nuclear factor of activated T-cells, cytoplasmic 2 [K17332]
- nfatc3b (125247411): nuclear factor of activated T-cells, cytoplasmic 3 isoform X1 [K17333]
- nfatc3a (125264815): LOW QUALITY PROTEIN: nuclear factor of activated T-cells, cytoplasmic 3 [K17333]
- nfatc4 (125251250): nuclear factor of activated T-cells, cytoplasmic 4 isoform X1 [K17334]
- pdgfba (125253588): sex-determining region Y protein isoform X1 [K17386]
- stim2b (125265176): stromal interaction molecule 2 [K18196]
- stim2a (125272509): stromal interaction molecule 2 [K18196]
- fgf1b (125253550): fibroblast growth factor 1b [K18496]
- fgf1a (125259438): putative fibroblast growth factor 1 [K18496]
- fgf2 (125267517): fibroblast growth factor 2 [K18497]
- prkcbb (125271228): protein kinase C beta type isoform X1 [K19662; EC 2.7.11.13]
- prkcba (125272719): protein kinase C, beta a isoform X1 [K19662; EC 2.7.11.13]
- prkcg (125242974): protein kinase C alpha type [K19663; EC 2.7.11.13]
- mcu (125277444): calcium uniporter protein, mitochondrial [K20858]
- fgf23 (125244656): fibroblast growth factor 23 [K22428]
- 125246745: uncharacterized protein LOC125246745 [K22428]
- fgf21 (125276387): fibroblast growth factor 21 [K22429]
- fgf19 (125265755): fibroblast growth factor 19 [K22603]
- 125248941: sarcolipin [K22642]
- mst1 (125273625): hepatocyte growth factor-like protein [K23441]
- casq2 (125270399): calsequestrin-2 [K23445]
- 125272292: calsequestrin-2-like [K23445]
- trdn (125278338): triadin isoform X1 [K23449]
- 125255968: protein Ycf2 [K23450]
- casq1a (125251036): calsequestrin 1 [K23468]
- casq1b (125265235): calsequestrin 1 [K23468]
